A KEGG organism pathway
Organism: Leptospirillum ferrooxidans (Prokaryotes > Bacteria > Nitrospirota > Leptospirillum)
Projected from a reference pathway through KEGG orthologs, so not all of it need apply to this organism.

Reactions
* 1-Hydroxymethylnaphthalene => 1-Naphthaldehyde. 1-Hydroxymethylnaphthalene + NAD+ <=> 1-Naphthaldehyde + NADH + H+ (R06917, EC 1.1.1.1). Catalysed by alcohol dehydrogenase, propanol-preferring: LFE_0427.
* (2-Naphthyl)methanol => 2-Naphthaldehyde. (2-Naphthyl)methanol + NAD+ <=> 2-Naphthaldehyde + NADH + H+ (R06927, EC 1.1.1.1). Catalysed by alcohol dehydrogenase, propanol-preferring: LFE_0427.

The pathway described above: Naphthalene degradation - Leptospirillum ferrooxidans
KEGG pathway lfc00626
Class: Metabolism > Xenobiotics biodegradation and metabolism
